Organism: Eubacterium barkeri. Proteins placed by automatic annotation (unreviewed entries).

Sub-pathway: UDP from UMP (UMPK route)
Step 1 of 1: UMP kinase (EC 2.7.4.22). Genes: pyrH (SAMN04488579_11350, A0A1H3GB57)
  UMP + ATP = UDP + ADP [RHEA:24400]

Sub-pathway: CTP from UDP
Step 2 of 2: CTP synthase (glutamine hydrolyzing) (EC 6.3.4.2). Genes: pyrG (SAMN04488579_101212, A0A1H3AXD6)
  UTP + L-glutamine + ATP + H2O = CTP + L-glutamate + ADP + phosphate + 2 H(+) [RHEA:26426]
  UTP + NH4(+) + ATP = CTP + ADP + phosphate + 2 H(+) [RHEA:16597]
  L-glutamine + H2O = L-glutamate + NH4(+) [RHEA:15889]

Pathway: CTP biosynthesis via de novo pathway (pyrimidine metabolism) in Eubacterium barkeri.
